Organism: Mesorhizobium plurifarium. Proteins placed by automatic annotation (unreviewed entries).

Member: carnitine 3-dehydrogenase (EC 1.1.1.108). Genes: lcdH (MPL3356_190035, A0A090DI57)
  carnitine + NAD(+) = 3-dehydrocarnitine + NADH + H(+) [RHEA:19265]

Pathway: carnitine metabolism (amine and polyamine metabolism) in Mesorhizobium plurifarium.
